# Traes_5BL_7F56360BF targets

Organism: Triticum aestivum
Source: PlantRegMap

Genes with the motif in their promoter (1197):
EPlTAEG00000000001, EPlTAEG00000000054, EPlTAEG00000000094, EPlTAEG00000000140, EPlTAEG00000000200, EPlTAEG00000000573, EPlTAEG00000000682, EPlTAEG00000000708, EPlTAEG00000001068, EPlTAEG00000001121, EPlTAEG00000001220, EPlTAEG00000001290, EPlTAEG00000001426, EPlTAEG00000001498, EPlTAEG00000001539, EPlTAEG00000001618, EPlTAEG00000001699, EPlTAEG00000001755, EPlTAEG00000001832, EPlTAEG00000002028, EPlTAEG00000002061, EPlTAEG00000002090, EPlTAEG00000002319, EPlTAEG00000002596, EPlTAEG00000002614,
EPlTAEG00000002704, EPlTAEG00000002777, EPlTAEG00000002858, EPlTAEG00000002944, EPlTAEG00000002967, EPlTAEG00000003018, EPlTAEG00000003075, EPlTAEG00000003238, EPlTAEG00000003378, EPlTAEG00000003386, EPlTAEG00000003424, EPlTAEG00000003570, EPlTAEG00000003584, EPlTAEG00000003835, EPlTAEG00000003852, EPlTAEG00000004019, EPlTAEG00000004225, EPlTAEG00000004335, EPlTAEG00000004345, EPlTAEG00000004470, EPlTAEG00000004496, EPlTAEG00000004676, EPlTAEG00000004708, EPlTAEG00000004749, EPlTAEG00000004796,
EPlTAEG00000004806, EPlTAEG00000004874, EPlTAEG00000004891, EPlTAEG00000004942, EPlTAEG00000005179, EPlTAEG00000005394, EPlTAEG00000005494, EPlTAEG00000005600, EPlTAEG00000005655, EPlTAEG00000005737, EPlTAEG00000005803, EPlTAEG00000005825, EPlTAEG00000005838, EPlTAEG00000005915, EPlTAEG00000005948, EPlTAEG00000006005, EPlTAEG00000006190, EPlTAEG00000006323, EPlTAEG00000006366, EPlTAEG00000006394, EPlTAEG00000006478, EPlTAEG00000006674, EPlTAEG00000006718, EPlTAEG00000006789, EPlTAEG00000006935,
EPlTAEG00000006984, EPlTAEG00000007130, EPlTAEG00000007150, EPlTAEG00000007172, EPlTAEG00000007286, EPlTAEG00000007390, EPlTAEG00000007564, EPlTAEG00000007646, EPlTAEG00000007675, EPlTAEG00000007701, EPlTAEG00000007975, EPlTAEG00000008031, EPlTAEG00000008108, EPlTAEG00000008142, EPlTAEG00000008156, EPlTAEG00000008298, EPlTAEG00000008367, EPlTAEG00000008424, EPlTAEG00000008455, EPlTAEG00000008490, EPlTAEG00000008558, EPlTAEG00000008869, EPlTAEG00000008997, EPlTAEG00000009142, EPlTAEG00000009193,
EPlTAEG00000009301, EPlTAEG00000009302, EPlTAEG00000009413, EPlTAEG00000009517, EPlTAEG00000009552, EPlTAEG00000009655, EPlTAEG00000009754, EPlTAEG00000010059, EPlTAEG00000010083, TRAES3BF002000020CFD_g, TRAES3BF002300110CFD_g, TRAES3BF003200130CFD_g, TRAES3BF004400010CFD_g, TRAES3BF007300140CFD_TG, TRAES3BF007400110CFD_g, TRAES3BF010400050CFD_g, TRAES3BF010400330CFD_g, TRAES3BF011300020CFD_g, TRAES3BF014500010CFD_RG, TRAES3BF016000020CFD_g, TRAES3BF016200040CFD_g, TRAES3BF016500010CFD_g, TRAES3BF016700080CFD_g, TRAES3BF018300010CFD_g, TRAES3BF019300110CFD_g,
TRAES3BF019300120CFD_g, TRAES3BF019600010CFD_g, TRAES3BF024300100CFD_g, TRAES3BF024300290CFD_g, TRAES3BF024600020CFD_g, TRAES3BF033000050CFD_g, TRAES3BF033500030CFD_g, TRAES3BF033800070CFD_g, TRAES3BF034800090CFD_g, TRAES3BF035300050CFD_g, TRAES3BF035700010CFD_g, TRAES3BF036000100CFD_g, TRAES3BF036000180CFD_g, TRAES3BF036500020CFD_g, TRAES3BF037500010CFD_g, TRAES3BF038000020CFD_g, TRAES3BF039300150CFD_g, TRAES3BF039300210CFD_g, TRAES3BF039900020CFD_g, TRAES3BF041300020CFD_g, TRAES3BF041300100CFD_g, TRAES3BF041800020CFD_g, TRAES3BF042000030CFD_g, TRAES3BF043500030CFD_g, TRAES3BF043700040CFD_g,
TRAES3BF044000060CFD_g, TRAES3BF045500060CFD_g, TRAES3BF047500070CFD_g, TRAES3BF047600010CFD_g, TRAES3BF048200120CFD_g, TRAES3BF048900020CFD_g, TRAES3BF050300070CFD_g, TRAES3BF050800010CFD_g, TRAES3BF050800070CFD_g, TRAES3BF051200020CFD_g, TRAES3BF054200010CFD_g, TRAES3BF057900090CFD_g, TRAES3BF058900110CFD_g, TRAES3BF060500390CFD_g, TRAES3BF060700090CFD_g, TRAES3BF061100150CFD_g, TRAES3BF061400070CFD_g, TRAES3BF063400080CFD_g, TRAES3BF063600070CFD_g, TRAES3BF064800140CFD_g, TRAES3BF066100090CFD_g, TRAES3BF068400030CFD_g, TRAES3BF069300030CFD_g, TRAES3BF070900100CFD_g, TRAES3BF072300020CFD_g,
TRAES3BF072400220CFD_g, TRAES3BF072400310CFD_g, TRAES3BF072800050CFD_g, TRAES3BF074200060CFD_g, TRAES3BF077700020CFD_g, TRAES3BF078000120CFD_g, TRAES3BF078400020CFD_TG, TRAES3BF078500130CFD_g, TRAES3BF080100100CFD_g, TRAES3BF081500030CFD_g, TRAES3BF082800200CFD_g, TRAES3BF083000270CFD_g, TRAES3BF086600070CFD_g, TRAES3BF086700010CFD_g, TRAES3BF086800120CFD_g, TRAES3BF088400020CFD_g, TRAES3BF090100010CFD_NCG, TRAES3BF090100020CFD_NCG, TRAES3BF090100160CFD_g, TRAES3BF090300030CFD_g, TRAES3BF090300150CFD_g, TRAES3BF091000070CFD_g, TRAES3BF091200010CFD_TG, TRAES3BF091200050CFD_g, TRAES3BF091200090CFD_g,
TRAES3BF091200110CFD_g, TRAES3BF091400300CFD_g, TRAES3BF092600020CFD_g, TRAES3BF093200090CFD_g, TRAES3BF093700030CFD_g, TRAES3BF093800010CFD_g, TRAES3BF094000040CFD_g, TRAES3BF094400080CFD_g, TRAES3BF097400060CFD_g, TRAES3BF098600030CFD_g, TRAES3BF098600070CFD_g, TRAES3BF099600160CFD_g, TRAES3BF101600050CFD_g, TRAES3BF105400040CFD_g, TRAES3BF105800100CFD_g, TRAES3BF108600010CFD_TG, TRAES3BF111600040CFD_g, TRAES3BF114600050CFD_g, TRAES3BF127100010CFD_g, TRAES3BF127400020CFD_g, TRAES3BF127900040CFD_g, TRAES3BF130100020CFD_g, TRAES3BF136600050CFD_g, TRAES3BF136600090CFD_g, TRAES3BF139100040CFD_g,
TRAES3BF142500030CFD_g, TRAES3BF154600010CFD_g, TRAES3BF168400050CFD_g, TRAES3BF168400220CFD_g, TRAES3BF172000020CFD_g, TRAES3BF214000010CFD_g, TRAES3BF222400010CFD_g, TRAES3BF231500020CFD_g, Traes_1AL_00E379EFF, Traes_1AL_0FC07AEF4, Traes_1AL_19AF54D53, Traes_1AL_1BA3EB3C0, Traes_1AL_1BA3EB3C01, Traes_1AL_1FFBFB058, Traes_1AL_35FD3E41B, Traes_1AL_37C02C156, Traes_1AL_3CBBB729F1, Traes_1AL_555FF49BE, Traes_1AL_60E2BFEA71, Traes_1AL_67047CC5B, Traes_1AL_68BD4719C, Traes_1AL_69CE050CD, Traes_1AL_718B6291D, Traes_1AL_7DE510AA8, Traes_1AL_83F45B741,
Traes_1AL_859346448, Traes_1AL_999A02D6C, Traes_1AL_9F7BACB04, Traes_1AL_9FA78D096, Traes_1AL_A2BFF08CD, Traes_1AL_A70A41E49, Traes_1AL_A7739BD6B, Traes_1AL_AE2AB4274, Traes_1AL_AF222553D, Traes_1AL_BBF76C3B2, Traes_1AL_C7C412713, Traes_1AL_C8A2D7C80, Traes_1AL_CF6B4931E, Traes_1AL_D9CCA97D9, Traes_1AL_DFEBA0089, Traes_1AL_E7144546E, Traes_1AL_F120A5C0D, Traes_1AL_F20F2F715, Traes_1AL_FAA0547B8, Traes_1AL_FB6F4E412, Traes_1AS_097B121E3, Traes_1AS_0A472C45D, Traes_1AS_14DA6E33F, Traes_1AS_256820753, Traes_1AS_44E58745C,
Traes_1AS_459048879, Traes_1AS_4A4AF5B9D, Traes_1AS_514A12B5B, Traes_1AS_651A2A839, Traes_1AS_700A417F0, Traes_1AS_7BFBBDCE6, Traes_1AS_7FBAD84A9, Traes_1AS_8FAD6A69F, Traes_1AS_B348717F1, Traes_1AS_BEEC10025, Traes_1AS_C9FF7774B, Traes_1AS_DC73D9CFE, Traes_1AS_E4F5DAE83, Traes_1BL_24EDD4855, Traes_1BL_29B4E633D, Traes_1BL_30BE09849, Traes_1BL_3B699B703, Traes_1BL_58770E127, Traes_1BL_59629F72F, Traes_1BL_5A31CB72E, Traes_1BL_5BC43A438, Traes_1BL_6C6AE4272, Traes_1BL_70D3FC76B, Traes_1BL_7811216CE, Traes_1BL_8FF2B3EDB,
Traes_1BL_918267EEC, Traes_1BL_9374B86B2, Traes_1BL_9A01916D0, Traes_1BL_9D109DC20, Traes_1BL_9DA22ABF9, Traes_1BL_9E13D768B, Traes_1BL_9F08B6CF1, Traes_1BL_A1C56B355, Traes_1BL_A37BF077A, Traes_1BL_A62B4683A, Traes_1BL_B138B0027, Traes_1BL_B8857C721, Traes_1BL_B8B4C1FB6, Traes_1BL_D9C20DCA9, Traes_1BL_DE2CF9613, Traes_1BL_E977DCEF3, Traes_1BL_F36F48985, Traes_1BL_FB014EA83, Traes_1BL_FB1915F4C, Traes_1BL_FB9F64F641, Traes_1BS_190C56A4E, Traes_1BS_39EF0CA3F, Traes_1BS_45CC4F34B, Traes_1BS_62C3FC3C7, Traes_1BS_680CF6C21,
Traes_1BS_68F77FAE7, Traes_1BS_7068F56E6, Traes_1BS_835A825DC, Traes_1BS_9DF369DD4, Traes_1BS_9DF369DD41, Traes_1BS_B7C75A7C4, Traes_1BS_B9BB96F8A, Traes_1BS_B9BB96F8A1, Traes_1BS_BA396392C, Traes_1BS_BB2203477, Traes_1BS_C25C6D1AD, Traes_1BS_C36502167, Traes_1BS_EA9A63F52, Traes_1BS_EF67E5A24, Traes_1DL_0BEE27D86, Traes_1DL_1A7236B5B, Traes_1DL_1AEFC9365, Traes_1DL_2A6212947, Traes_1DL_2F8ADE240, Traes_1DL_3E6E4FFAE, Traes_1DL_4B7506819, Traes_1DL_54D602B04, Traes_1DL_5FCB2E80C, Traes_1DL_6CB3C3B23, Traes_1DL_8965ABD03,
Traes_1DL_9C6E346A7, Traes_1DL_A1045C6C2, Traes_1DL_A1E744B1D, Traes_1DL_A60378C88, Traes_1DL_AD5D017B6, Traes_1DL_BA85EEBCA, Traes_1DL_BAB368FF2, Traes_1DL_C0206F6AB, Traes_1DL_D9BA83221, Traes_1DL_F4054B1BB, Traes_1DL_FB0D5284C, Traes_1DS_05BECEA65, Traes_1DS_0A5D16282, Traes_1DS_89FDB944A, Traes_1DS_8B0FC9013, Traes_1DS_A42526468, Traes_1DS_A727EB20C, Traes_1DS_A8BD91E4A, Traes_1DS_ABDE968A8, Traes_1DS_B42728A0A, Traes_1DS_B686BC1E0, Traes_1DS_BC8249382, Traes_1DS_D462D6282, Traes_1DS_D807145E3, Traes_1DS_E1CADA6C0,
Traes_1DS_E1CADA6C01, Traes_1DS_EFCC1617E, Traes_1DS_FE10585EC, Traes_2AL_019B59526, Traes_2AL_01B85FEE0, Traes_2AL_0991176D0, Traes_2AL_1FB1C44F1, Traes_2AL_21065D298, Traes_2AL_25944DD47, Traes_2AL_2B44F1C26, Traes_2AL_36868A902, Traes_2AL_3AD448356, Traes_2AL_4829AE71C, Traes_2AL_533B673F0, Traes_2AL_5A1484EF2, Traes_2AL_5B62FAAE0, Traes_2AL_605C25CDF, Traes_2AL_6A8D574C4, Traes_2AL_6A9A5F1CE, Traes_2AL_6DC8949D6, Traes_2AL_70AE1B8B8, Traes_2AL_76E2D9C8B, Traes_2AL_772C2156F, Traes_2AL_7D7A58077, Traes_2AL_805027C23,
Traes_2AL_894F080B5, Traes_2AL_A14C78F47, Traes_2AL_A2F36EF77, Traes_2AL_AC43CCA08, Traes_2AL_B2FFD8D01, Traes_2AL_B938A08F2, Traes_2AL_C4E4DE15B, Traes_2AL_C6A0EFC0F, Traes_2AL_C91A6D503, Traes_2AL_CC3E5591E, Traes_2AL_D06F639BF, Traes_2AL_D510E73FC, Traes_2AL_D57BC54C9, Traes_2AL_D66EA2EB5, Traes_2AL_DAAECA925, Traes_2AL_DD41076C7, Traes_2AL_DFCA5917A, Traes_2AL_E10B86F11, Traes_2AL_E3BA2ABE8, Traes_2AL_E73F95980, Traes_2AL_F10646267, Traes_2AL_F39B465B7, Traes_2AS_051509B57, Traes_2AS_0A03EAE04, Traes_2AS_3230EF455,
Traes_2AS_3ADE97AEF, Traes_2AS_45715D804, Traes_2AS_48FB6BF36, Traes_2AS_5F6AAF666, Traes_2AS_740F4E75D, Traes_2AS_95DDAA73B, Traes_2AS_B396948F5, Traes_2AS_C823DE88A, Traes_2AS_C8DE099EC, Traes_2AS_D35789679, Traes_2AS_EA00E4E40, Traes_2AS_F6E2D9915, Traes_2BL_02F7AAE93, Traes_2BL_0BEBD0D74, Traes_2BL_20FBD46C8, Traes_2BL_21D04410F, Traes_2BL_2619F27F8, Traes_2BL_2E74E325A, Traes_2BL_2FF046824, Traes_2BL_465878523, Traes_2BL_4AF5BE7E6, Traes_2BL_4DDAFC540, Traes_2BL_4E4B55DC2, Traes_2BL_4F5F9BF8A, Traes_2BL_529234331,
Traes_2BL_5961E6C441, Traes_2BL_63F32C070, Traes_2BL_65133073E, Traes_2BL_6589A0173, Traes_2BL_69847FCA6, Traes_2BL_7A01C0963, Traes_2BL_8204A9104, Traes_2BL_83CF18165, Traes_2BL_83EDE2CBB, Traes_2BL_8485E19D2, Traes_2BL_8495512BD1, Traes_2BL_972B71FD7, Traes_2BL_A56A31EE6, Traes_2BL_B041D90BB, Traes_2BL_C1B50C61E, Traes_2BL_C88DA4122, Traes_2BL_CC903E532, Traes_2BL_D5494A256, Traes_2BL_DA060E328, Traes_2BL_E58521BDF, Traes_2BL_EF25E754E, Traes_2BL_F49D48248, Traes_2BL_FA3B8F0E5, Traes_2BL_FDF4F0BB3, Traes_2BS_0AF3C934E,
Traes_2BS_0BE76CC39, Traes_2BS_0BFE3EA8E, Traes_2BS_1484A7516, Traes_2BS_18ED569DB, Traes_2BS_1DB727AD1, Traes_2BS_2ECE9A912, Traes_2BS_3F5D16C1B, Traes_2BS_5D862E40D, Traes_2BS_7575CBD10, Traes_2BS_7ACB8C8BD, Traes_2BS_8B386EA34, Traes_2BS_8BFBAE495, Traes_2BS_8ECBAA413, Traes_2BS_9163D91F4, Traes_2BS_9DDBD8C10, Traes_2BS_A7E079618, Traes_2BS_B1EDFD0BA, Traes_2BS_B98E8975C, Traes_2BS_BA0611DC9, Traes_2BS_CC6686C54, Traes_2BS_CCB2591D9, Traes_2BS_CD0AA5EC8, Traes_2BS_CD0AA5EC81, Traes_2BS_E67905E6E, Traes_2BS_E6AA149D1,
Traes_2BS_EA016F20A, Traes_2BS_F41F3D58C, Traes_2BS_FE29593D4, Traes_2BS_FE29593D41, Traes_2DL_00618F315, Traes_2DL_24C4F8A11, Traes_2DL_25D1C00171, Traes_2DL_2E54BB5EF, Traes_2DL_33EF61F7D, Traes_2DL_33F39DFAA, Traes_2DL_37980130B, Traes_2DL_3D4B9145A, Traes_2DL_4A774F807, Traes_2DL_4CA9878D2, Traes_2DL_50E23196A, Traes_2DL_7A8F60286, Traes_2DL_912C2537C, Traes_2DL_A22FE1F34, Traes_2DL_AABBD68CA, Traes_2DL_AB6FEEC91, Traes_2DL_B7DDF88FA, Traes_2DL_B896BF8FB, Traes_2DL_C1D7C8F5E, Traes_2DL_DFD269693, Traes_2DL_E2F6CE2D9,
Traes_2DL_E32F2C069, Traes_2DL_E3E6A2E77, Traes_2DL_E9FAAA5A2, Traes_2DL_F2BDA23BC, Traes_2DL_F3A7C2E7B, Traes_2DL_F876C4D0E, Traes_2DL_FFB73A9AD, Traes_2DS_072F43960, Traes_2DS_094068BB0, Traes_2DS_0E850F4E2, Traes_2DS_1356C762D, Traes_2DS_1C28A840C, Traes_2DS_206FB0C57, Traes_2DS_31D0B7129, Traes_2DS_31FE2B248, Traes_2DS_39846F791, Traes_2DS_3CDD93B58, Traes_2DS_426ECF0F4, Traes_2DS_431CB37F2, Traes_2DS_4576B47D0, Traes_2DS_469621C3E, Traes_2DS_4B055998C1, Traes_2DS_4EE13FA6A, Traes_2DS_5FED50AC4, Traes_2DS_6182EF594,
Traes_2DS_68207C391, Traes_2DS_74BBE96F2, Traes_2DS_7631E4FD0, Traes_2DS_8A22C4AE7, Traes_2DS_8DBFD7D7F, Traes_2DS_B7417DC9D, Traes_2DS_C1194FE97, Traes_2DS_C5AB3C445, Traes_2DS_CD59E9037, Traes_2DS_D13570D0D, Traes_2DS_D9F69F5D3, Traes_2DS_EB3269FEE, Traes_2DS_F5B34D422, Traes_2DS_FEFE7D739, Traes_3AL_0D99F031C, Traes_3AL_0EBF45621, Traes_3AL_225CC873B, Traes_3AL_37E5C60AF, Traes_3AL_54DA6EA17, Traes_3AL_58F725ADF, Traes_3AL_6008F5D5A, Traes_3AL_76DACEAD3, Traes_3AL_8512360E1, Traes_3AL_883B2E9AC, Traes_3AL_8D5C41118,
Traes_3AL_8D73286B4, Traes_3AL_A25408145, Traes_3AL_A86ACFC84, Traes_3AL_A930A62B8, Traes_3AL_B21FE056C, Traes_3AL_B705AD7C4, Traes_3AL_C88A6ACC8, Traes_3AL_CF608F443, Traes_3AL_E0D9B2C78, Traes_3AL_E8D38133D, Traes_3AL_ED221E42D, Traes_3AL_F1E1244A9, Traes_3AL_FECFAE18D, Traes_3AS_06855B9B5, Traes_3AS_1264E19B5, Traes_3AS_2D5732E7E, Traes_3AS_31255652A, Traes_3AS_351FF9F61, Traes_3AS_42F2D9445, Traes_3AS_4636ED845, Traes_3AS_5BC4BD801, Traes_3AS_6AFEC038B, Traes_3AS_7D4114DDC, Traes_3AS_9BA1F79D8, Traes_3AS_A1DE4ED64,
Traes_3AS_D5CE7702B, Traes_3AS_DE95168BE, Traes_3AS_F27BB108C, Traes_3B_08E317EB5, Traes_3B_0E953E5F3, Traes_3B_1FF54AB12, Traes_3B_2DF1A6E5B, Traes_3B_4C4F8BEDE, Traes_3B_58CA956C1, Traes_3B_666EDE83A, Traes_3B_6AC9160EB, Traes_3B_7A106FEA8, Traes_3B_8732922B8, Traes_3B_91AED5BAA, Traes_3B_CC4C8CE31, Traes_3B_F65F221BA, Traes_3DL_04373E16D, Traes_3DL_135DC9007, Traes_3DL_136BB16CF, Traes_3DL_16E04AB02, Traes_3DL_24DE316A3, Traes_3DL_4FF80F0AC, Traes_3DL_5A99ADB9E, Traes_3DL_6DC16F3C2, Traes_3DL_763047C69,
Traes_3DL_77E4040F5, Traes_3DL_AB5B0A0A4, Traes_3DL_B8D749897, Traes_3DL_C566ED5D8, Traes_3DL_C825371B3, Traes_3DL_CA055EDBB, Traes_3DL_DC899617D, Traes_3DL_E441F14E3, Traes_3DL_F015D4800, Traes_3DS_05C39A111, Traes_3DS_2C3897397, Traes_3DS_33CBCB737, Traes_3DS_4C7A6A933, Traes_3DS_601B2057A, Traes_3DS_85DA9873D, Traes_3DS_A37419890, Traes_3DS_B2D10BF15, Traes_3DS_B4E32E833, Traes_3DS_BBC3A1CDB, Traes_3DS_C4625EBCE, Traes_3DS_F5FA7BE88, Traes_3DS_FA148DCB2, Traes_4AL_0C8DFDE2B, Traes_4AL_162BCF300, Traes_4AL_1A8A51C25,
Traes_4AL_21AB7827C, Traes_4AL_28FDD454F, Traes_4AL_2BE36D3B7, Traes_4AL_3092D9C2A, Traes_4AL_32D2FCD9E2, Traes_4AL_3CF8474CA, Traes_4AL_44A0F4086, Traes_4AL_482DD0464, Traes_4AL_482E04413, Traes_4AL_58F89633A, Traes_4AL_64ACD4217, Traes_4AL_6770A8F27, Traes_4AL_681AFA82C, Traes_4AL_6CB2AD4B1, Traes_4AL_6D0CB768A, Traes_4AL_6D64261B1, Traes_4AL_8348120F3, Traes_4AL_8ECAE34E1, Traes_4AL_92E1FDAEE, Traes_4AL_9B18E4EAA, Traes_4AL_9BC46EEBB, Traes_4AL_9C61A876C, Traes_4AL_A91E46BDB, Traes_4AL_A9E7CD7B8, Traes_4AL_B26F62EEB,
Traes_4AL_B616E1A74, Traes_4AL_B6F28DB58, Traes_4AL_BE405B578, Traes_4AL_CAC1BA8FF, Traes_4AL_D867856B8, Traes_4AL_DD344FC87, Traes_4AL_DF8AEC77D, Traes_4AL_DF95B4734, Traes_4AL_E1B04F03C, Traes_4AL_E9B514010, Traes_4AL_ED73F0443, Traes_4AL_F642A1DD5, Traes_4AL_F8252CB1F, Traes_4AL_FE94301FD, Traes_4AS_01089088F, Traes_4AS_05CB6BE54, Traes_4AS_296775EE4, Traes_4AS_3BEC84CEE, Traes_4AS_401BF74E9, Traes_4AS_49FBFB97A, Traes_4AS_4EC8658B4, Traes_4AS_5723F1A34, Traes_4AS_8944253DC, Traes_4AS_8CB8638D5, Traes_4AS_94F165480,
Traes_4AS_9F1B2A7DD, Traes_4AS_A09BB3D51, Traes_4AS_A3160B01C, Traes_4AS_AA04F1754, Traes_4AS_ADAE4B86D, Traes_4AS_ADAE4B86D1, Traes_4AS_ADAE4B86D2, Traes_4AS_ADAE4B86D3, Traes_4AS_B1246A1B5, Traes_4AS_BC512CC36, Traes_4AS_C8CB45702, Traes_4AS_DA32D4691, Traes_4AS_EE596A3D1, Traes_4AS_EFC609145, Traes_4BL_0A1EC345C, Traes_4BL_0E308269D, Traes_4BL_10608C067, Traes_4BL_15527602D, Traes_4BL_25A23A7EC, Traes_4BL_29CEC61CF, Traes_4BL_29FC61126, Traes_4BL_38075A63C, Traes_4BL_5FD1C7C2C, Traes_4BL_6C3CCAEED, Traes_4BL_6FDCC8F1E,
Traes_4BL_786364758, Traes_4BL_7A3CDCBF0, Traes_4BL_7FE25C6A2, Traes_4BL_861B0F490, Traes_4BL_979295179, Traes_4BL_A3966E6D6, Traes_4BL_AC29E521A, Traes_4BL_CB8C9471A, Traes_4BL_D08D5FFB5, Traes_4BL_D0B7B175D, Traes_4BL_DDE0ABA42, Traes_4BL_F786F50EB, Traes_4BL_FFD39699C, Traes_4BS_0063457D6, Traes_4BS_1F5F988C7, Traes_4BS_248F16BFF, Traes_4BS_610FF18CB, Traes_4BS_7ADAB9E95, Traes_4BS_90B7D3855, Traes_4BS_92426F5BD, Traes_4BS_9940A14C1, Traes_4BS_9B385BB1C, Traes_4BS_A4C015264, Traes_4BS_A5F651D85, Traes_4BS_A94355364,
Traes_4BS_AF4F56B73, Traes_4BS_B43F7236C, Traes_4BS_D7FFE9283, Traes_4BS_DDB252BB5, Traes_4BS_ED4399BF6, Traes_4BS_F1DDB0C41, Traes_4BS_FBA290D61, Traes_4BS_FBA59B341, Traes_4DL_0B7447123, Traes_4DL_14C563681, Traes_4DL_16EFFAA6E, Traes_4DL_2E9CE89D9, Traes_4DL_37F296D40, Traes_4DL_432679512, Traes_4DL_58C874E07, Traes_4DL_599F12E56, Traes_4DL_5C0CDD31F, Traes_4DL_73C52994F, Traes_4DL_74C40D670, Traes_4DL_9FBA93015, Traes_4DL_A393B5955, Traes_4DL_A8C4D7877, Traes_4DL_B337DEEC7, Traes_4DL_C081F2F9C, Traes_4DL_C647BF85D,
Traes_4DL_DB82E4F8E, Traes_4DL_EA4665EAA, Traes_4DL_F6F93D1DF, Traes_4DL_FBF191409, Traes_4DL_FDE679815, Traes_4DS_1530AAA96, Traes_4DS_17F60F820, Traes_4DS_24FDEF3F1, Traes_4DS_28BFE50C5, Traes_4DS_34122B46D1, Traes_4DS_374DADA2A, Traes_4DS_4D15B9A4C, Traes_4DS_561918E1F, Traes_4DS_561918E1F1, Traes_4DS_5C387430C, Traes_4DS_6E967C582, Traes_4DS_887D3854D, Traes_4DS_897D0A9DB, Traes_4DS_8B2168C85, Traes_4DS_B5A1413E1, Traes_4DS_BE7FDCA21, Traes_4DS_D60EE7360, Traes_4DS_F8096F2C2, Traes_4DS_FB624B2E7, Traes_5AL_000335ABC,
Traes_5AL_05D58A0C4, Traes_5AL_12720AAD4, Traes_5AL_19122A6AC, Traes_5AL_1DD952467, Traes_5AL_1EDC5886C, Traes_5AL_2510061F1, Traes_5AL_25420400E, Traes_5AL_288D3A2F4, Traes_5AL_39B99B922, Traes_5AL_42D382466, Traes_5AL_49F189C8B, Traes_5AL_512EBE4DB, Traes_5AL_5A732E32F, Traes_5AL_66133B998, Traes_5AL_6C347CE42, Traes_5AL_6CA0FC1E8, Traes_5AL_6F523B4281, Traes_5AL_7086034CB, Traes_5AL_7901B6844, Traes_5AL_7A8E83F53, Traes_5AL_7C93D70FE, Traes_5AL_87AA71D37, Traes_5AL_910B1228E, Traes_5AL_92DEAA86D, Traes_5AL_944583D3E,
Traes_5AL_A197DB08D, Traes_5AL_BEFE736D1, Traes_5AL_C14B0076E, Traes_5AL_C51215890, Traes_5AL_CB557B958, Traes_5AL_D6D03315A, Traes_5AL_F001DC802, Traes_5AS_049A22D30, Traes_5AS_0D5B4311A, Traes_5AS_1E894682E, Traes_5AS_7A78E231E, Traes_5AS_9C7C92E71, Traes_5AS_A13385399, Traes_5AS_D92FA676E, Traes_5BL_00A93C428, Traes_5BL_019DF83AE, Traes_5BL_06084CDA6, Traes_5BL_097A68729, Traes_5BL_0C6735099, Traes_5BL_0D9DF012D, Traes_5BL_0FC14FBC5, Traes_5BL_113D0EB1F, Traes_5BL_1C2BC60AB, Traes_5BL_20D205FF3, Traes_5BL_2AB4CA5B6,
Traes_5BL_316BF8190, Traes_5BL_34A0758EF, Traes_5BL_368BD3275, Traes_5BL_3E817DD44, Traes_5BL_400181E02, Traes_5BL_44E3609A7, Traes_5BL_4986C55FA, Traes_5BL_4D05C5BDB, Traes_5BL_51D3DC0EC, Traes_5BL_53DF88DA6, Traes_5BL_543FFDDA1, Traes_5BL_572B65358, Traes_5BL_6647931E2, Traes_5BL_6EBC4D198, Traes_5BL_6F9A8B375, Traes_5BL_717B3FD10, Traes_5BL_732689AE4, Traes_5BL_73A408D2B, Traes_5BL_74ADA2249, Traes_5BL_74ADA22491, Traes_5BL_7575A8789, Traes_5BL_81921AF19, Traes_5BL_87E53DDDB, Traes_5BL_8B491EFF2, Traes_5BL_9010C082A,
Traes_5BL_96D5EA4EE, Traes_5BL_9B20DC2C0, Traes_5BL_9B3CDC009, Traes_5BL_9B6C7511B, Traes_5BL_9DCE48BD2, Traes_5BL_AAE5B3832, Traes_5BL_AC016C8E2, Traes_5BL_B28DD0205, Traes_5BL_B780C7783, Traes_5BL_B795CE108, Traes_5BL_B81842E5B, Traes_5BL_B8C3AE4A5, Traes_5BL_B9DD3E76F, Traes_5BL_BBA83B81E, Traes_5BL_BF03AAD72, Traes_5BL_C2576EA84, Traes_5BL_C71F6720C, Traes_5BL_CF6B4C6F9, Traes_5BL_CF90A7CAE, Traes_5BL_D4B7D4399, Traes_5BL_D900FB2021, Traes_5BL_DE7A0672E, Traes_5BL_E4613CCD7, Traes_5BL_E635E3E6F, Traes_5BL_EA6AC1307,
Traes_5BL_EF31B70B6, Traes_5BL_F36388166, Traes_5BL_F5AADDAC5, Traes_5BL_F6A325D18, Traes_5BS_1B2C9A6C9, Traes_5BS_272FDBF9D, Traes_5BS_284476236, Traes_5BS_55D8701CA, Traes_5BS_587DA8974, Traes_5BS_693478364, Traes_5BS_8D0EB1F46, Traes_5BS_AFCAA8A89, Traes_5BS_D8D6B7383, Traes_5BS_ED7D2F94F, Traes_5BS_F36388166, Traes_5BS_F6A325D18, Traes_5DL_092BC8C4E, Traes_5DL_0D4DF859F, Traes_5DL_1200425F4, Traes_5DL_131CA40DA, Traes_5DL_1AF98078D, Traes_5DL_275659D7D, Traes_5DL_35568A706, Traes_5DL_3635C9773, Traes_5DL_3807857FD,
Traes_5DL_383D5A71F, Traes_5DL_3DB8EC672, Traes_5DL_4B3DD55DE, Traes_5DL_4BEBD7ECF, Traes_5DL_4D17D8AD5, Traes_5DL_4F38323F3, Traes_5DL_53C2BB8B9, Traes_5DL_586C9942B, Traes_5DL_598E1FE48, Traes_5DL_5DCCB5498, Traes_5DL_6889FCB7A, Traes_5DL_6A863AB14, Traes_5DL_8624C775D1, Traes_5DL_89CF8AFCE, Traes_5DL_90B7CA1C4, Traes_5DL_9567C90D1, Traes_5DL_97455E379, Traes_5DL_9CB3979ED, Traes_5DL_A42BBCFD7, Traes_5DL_A7B727074, Traes_5DL_ABB313AE8, Traes_5DL_AC1F44221, Traes_5DL_AD12E6BC4, Traes_5DL_B316DF4621, Traes_5DL_BE801C3B3,
Traes_5DL_BFA40F938, Traes_5DL_C9CEDF67C, Traes_5DL_CD0F9AE04, Traes_5DL_D55A92426, Traes_5DL_D876249C5, Traes_5DL_D9245519E, Traes_5DL_DD8A0F6BE, Traes_5DL_E3685EE33, Traes_5DL_E743F60DF, Traes_5DL_E80D1CECC, Traes_5DL_E86EA8578, Traes_5DL_EB47672ED, Traes_5DL_FC4BE42B1, Traes_5DL_FEC3DC25B, Traes_5DS_2E05ABC52, Traes_5DS_31A623788, Traes_5DS_475C5EE7F, Traes_5DS_4CC036F9C, Traes_5DS_511F35A45, Traes_5DS_581B4DB50, Traes_5DS_5836B48BE, Traes_5DS_5D6B31EAA, Traes_5DS_679D25F0E, Traes_5DS_6CD14BA43, Traes_5DS_6FB1116D1,
Traes_5DS_737779260, Traes_5DS_9291E3AD5, Traes_5DS_D32C9EE2C, Traes_5DS_F7A2033C2, Traes_6AL_069854704, Traes_6AL_1CDD49ED5, Traes_6AL_22F03E292, Traes_6AL_2BD3C4987, Traes_6AL_44AA5642C, Traes_6AL_575EEA60C, Traes_6AL_5C81EFD2C, Traes_6AL_613DE7464, Traes_6AL_89BA7115C, Traes_6AL_9354B9BF5, Traes_6AL_9354B9BF51, Traes_6AL_939CC781A, Traes_6AL_95AECC56B, Traes_6AL_A582048EF, Traes_6AL_DB580C326, Traes_6AL_DEC1040CE, Traes_6AL_FA8E7F079, Traes_6AL_FCF2BA48D, Traes_6AL_FDB234090, Traes_6AS_0B2291141, Traes_6AS_375237984,
Traes_6AS_41424D5C0, Traes_6AS_6556FC3F3, Traes_6AS_67671689C, Traes_6AS_6D2F550E3, Traes_6AS_71FFC6817, Traes_6AS_81704FC36, Traes_6AS_9B0ECAFB4, Traes_6AS_9B0ECAFB41, Traes_6AS_9C5DA684C, Traes_6AS_A2889A2E4, Traes_6AS_A9E51FA04, Traes_6AS_C06FBD883, Traes_6AS_C487AFCE8, Traes_6AS_D217A00D1, Traes_6AS_D53360667, Traes_6AS_D8D9A48B8, Traes_6AS_DF589D0E2, Traes_6AS_E9CF0B8E7, Traes_6BL_048A69B17, Traes_6BL_1A31159F3, Traes_6BL_30B66B691, Traes_6BL_339248D68, Traes_6BL_3F20B009E, Traes_6BL_4C2E2AF8A, Traes_6BL_5D60CC297,
Traes_6BL_634758C90, Traes_6BL_813DE2215, Traes_6BL_9CDB8BB3B, Traes_6BL_AF3D847C7, Traes_6BL_B86678189, Traes_6BL_BEA7F3D35, Traes_6BS_14E37BDAB, Traes_6BS_86336D977, Traes_6BS_B1F71BF1B, Traes_6BS_BA8489C46, Traes_6BS_BCFF12E80, Traes_6BS_C2195E11C, Traes_6BS_C7A460631, Traes_6BS_EC434EA27, Traes_6BS_EFC8BA9EA, Traes_6DL_0DB1C44F9, Traes_6DL_190FBCEF8, Traes_6DL_22917F84C, Traes_6DL_24A8AB125, Traes_6DL_24C16EA2B, Traes_6DL_30F715B53, Traes_6DL_36647E54A, Traes_6DL_3CF5E0410, Traes_6DL_44B6FE7CF, Traes_6DL_7024F5429,
Traes_6DL_9D613DF4C, Traes_6DL_A016453EC, Traes_6DL_B2B9FE28C, Traes_6DL_B2B9FE28C1, Traes_6DL_B2B9FE28C2, Traes_6DL_BBF78B02F, Traes_6DL_C5C805D1D, Traes_6DL_C733B2EEA, Traes_6DL_D8C9E421C, Traes_6DL_DA3DF4D66, Traes_6DL_E04FF3886, Traes_6DL_E57EE8751, Traes_6DL_E940A7985, Traes_6DL_F22923A16, Traes_6DL_FAFA8413A, Traes_6DL_FDFCBA57D, Traes_6DL_FDFCBA57D1, Traes_6DS_016F70618, Traes_6DS_093473483, Traes_6DS_3522B8EF6, Traes_6DS_3628AF5B0, Traes_6DS_4EF69F6E8, Traes_6DS_50C17FF00, Traes_6DS_5F1004AAF, Traes_6DS_9256A6D24,
Traes_6DS_BBF9D74E5, Traes_6DS_D1A8AD644, Traes_6DS_D37F9D4C7, Traes_6DS_DD7B2465A, Traes_6DS_E5AE24A15, Traes_6DS_F4ACB6633, Traes_6DS_F70B321FD, Traes_6DS_FF0441032, Traes_7AL_00EA86095, Traes_7AL_017D12BD4, Traes_7AL_02047F474, Traes_7AL_11EC7E2E4, Traes_7AL_2FF386F35, Traes_7AL_4C91CAF32, Traes_7AL_507A9DBD7, Traes_7AL_51168E1B6, Traes_7AL_5B57EF9FC, Traes_7AL_5DA0D4CEF, Traes_7AL_648649942, Traes_7AL_6C94D6216, Traes_7AL_710633F1F, Traes_7AL_7D2ACC986, Traes_7AL_96299B626, Traes_7AL_97489B1F2, Traes_7AL_AA1B5DFB5,
Traes_7AL_BB8CDE628, Traes_7AL_BD1D7F02E, Traes_7AL_D35672777, Traes_7AL_E348F691A, Traes_7AL_E97FD4565, Traes_7AS_1236984B4, Traes_7AS_2742DDF6C, Traes_7AS_363EBD198, Traes_7AS_4D2997157, Traes_7AS_521489CF2, Traes_7AS_63A586587, Traes_7AS_A5D2235F6, Traes_7AS_C309559E5, Traes_7AS_D98023CD4, Traes_7AS_F973262EB1, Traes_7BL_014F26610, Traes_7BL_281FEBFD8, Traes_7BL_39745BF3F, Traes_7BL_40F7010CC, Traes_7BL_466F701B8, Traes_7BL_562426A67, Traes_7BL_620930607, Traes_7BL_65036A04D, Traes_7BL_6E9F300D7, Traes_7BL_82544CA59,
Traes_7BL_930A901F7, Traes_7BL_9ED230790, Traes_7BL_AEE3C83EC, Traes_7BL_B37ED787C, Traes_7BL_C02A375C1, Traes_7BL_D1BFE8DB4, Traes_7BL_DCC6F8306, Traes_7BL_E1E7E1D67, Traes_7BL_E4212FEDB, Traes_7BL_EDF33939D, Traes_7BS_0F8065DCB, Traes_7BS_17C8D2707, Traes_7BS_1F3B22CA6, Traes_7BS_21145FFD1, Traes_7BS_2443AFFB7, Traes_7BS_67ACAF7F4, Traes_7BS_6F6311F4E, Traes_7BS_85FA8E828, Traes_7BS_88355561A, Traes_7BS_918B1FB5B, Traes_7BS_B1A43BB17, Traes_7BS_B7908599E, Traes_7BS_DB305006A, Traes_7BS_EFFBE60CC, Traes_7BS_F724CA781,
Traes_7DL_0A4B48BA5, Traes_7DL_0B56C374E, Traes_7DL_0DE6FF343, Traes_7DL_1165568DA, Traes_7DL_241FE0237, Traes_7DL_31B155AB3, Traes_7DL_34A297D06, Traes_7DL_44DA42073, Traes_7DL_4B5D31084, Traes_7DL_55C1B3725, Traes_7DL_56937694B, Traes_7DL_58217D4F3, Traes_7DL_5A10951AC, Traes_7DL_6B655C9BA, Traes_7DL_6F9864181, Traes_7DL_73ED28EDC, Traes_7DL_742C91030, Traes_7DL_80C87787A, Traes_7DL_9EB5503A9, Traes_7DL_A59C37645, Traes_7DL_A8C4FFABB, Traes_7DL_B76848797, Traes_7DL_C3F07D103, Traes_7DL_C5AF32E43, Traes_7DL_C7B91557C,
Traes_7DL_CCBA1A1C9, Traes_7DL_CFEA482EE, Traes_7DL_EA4E031BE, Traes_7DL_F1BF028AB, Traes_7DL_F990AAAF9, Traes_7DS_0F7D18E5D, Traes_7DS_1C0F1822A, Traes_7DS_22DE624A5, Traes_7DS_265953273, Traes_7DS_3008189BE, Traes_7DS_3008189BE1, Traes_7DS_4E2B39290, Traes_7DS_4F5B30113, Traes_7DS_542682E66, Traes_7DS_6244926EC, Traes_7DS_98F9E4E55, Traes_7DS_A6AF12601, Traes_7DS_A7512F9F3, Traes_7DS_AD7C53413, Traes_7DS_B671A4EAD, Traes_7DS_C2C01E050, Traes_7DS_F1FB3C2D9
